Ergosterol biosynthesis in Pichia membranifaciens

Class: Steroid metabolism. Proteins placed by automatic annotation (unreviewed entries).

Sub-pathway: ergosterol from zymosterol
Step 1 of 5: sterol 24-C-methyltransferase (EC 2.1.1.41). Genes: PMKS-003371 (A0A1Q2YK13)
  zymosterol + S-adenosyl-L-methionine = fecosterol + S-adenosyl-L-homocysteine + H(+) [RHEA:21128]
